A KEGG organism pathway
Organism: Saccharomyces paradoxus (Eukaryotes > Fungi > Ascomycetes > Saccharomycetes)
Derived from the reference map by orthology, which does not show that the pathway is active here.

Genes
- SPAR_D02780: Lcb2 [K00654; EC 2.3.1.50]
- SPAR_M04110: Lcb1 [K00654; EC 2.3.1.50]
- SPAR_B03620: Tsc10 [K04708; EC 1.1.1.102]
- SPAR_D00570: Pph22 [K04382; EC 3.1.3.16]
- SPAR_D01030: Pph21 [K04382; EC 3.1.3.16]
- SPAR_A00490: Tpd3 [K03456]
- SPAR_G00660: Cdc55 [K04354]
- SPAR_O01600: Rts1 [K11584]
- SPAR_N00890: Lap3 [K01372; EC 3.4.22.40]

This pathway is Cornified envelope formation - Saccharomyces paradoxus.
KEGG pathway spao04382
Class: Organismal Systems > Development and regeneration
